Sulfoquinovose metabolism - Woronichinia naegeliana
KEGG pathway wna00566
Organism: Woronichinia naegeliana (Prokaryotes > Bacteria > Cyanobacteriota > Woronichinia)
Projected from a reference pathway through KEGG orthologs, so not all of it need apply to this organism.
Only part of this genome's gene assignments is listed here.

[Reactions]
  UDP-glucose => UDP-6-sulfoquinovose. UDP-glucose + Sulfite <=> UDP-6-sulfoquinovose + H2O (R05775, EC 3.13.1.1). Catalysed by UDP-sulfoquinovose synthase: KA717_12285.
  (2R)-3-Sulfolactate <=> 3-Sulfopyruvate. (2R)-3-Sulfolactate + NAD+ <=> 3-Sulfopyruvate + NADH + H+ (R07136, EC 1.1.1.37). Catalysed by malate dehydrogenase: mdh (KA717_18995).
